Organism: Asarcornis scutulata. Proteins placed by automatic annotation (unreviewed entries).

Sub-pathway: CTP from UDP
Step 2 of 2: CTP synthase (glutamine hydrolyzing) (EC 6.3.4.2). Genes: Ctps1 (ASASCU_R10572, A0A7K7KZM0), Ctps2 (ASASCU_R05833, A0A7K7L803)
  UTP + L-glutamine + ATP + H2O = CTP + L-glutamate + ADP + phosphate + 2 H(+) [RHEA:26426]

Pathway: CTP biosynthesis via de novo pathway (pyrimidine metabolism) in Asarcornis scutulata.
